A KEGG organism pathway
Organism: Tetragenococcus koreensis (Prokaryotes > Bacteria > Bacilli > Tetragenococcus)
Projected from a reference pathway through KEGG orthologs, so not all of it need apply to this organism.

## Reactions
- L-Selenocysteine => L-Alanine + Hydrogen selenide. L-Selenocysteine + Reduced acceptor <=> Hydrogen selenide + L-Alanine + Acceptor (R03599, EC 4.4.1.16). Catalysed by cysteine desulfurase / selenocysteine lyase: C7K43_06965.
- L-Seryl-tRNA(Sec) + Selenophosphoric acid => L-Selenocysteinyl-tRNA(Sec). L-Seryl-tRNA(Sec) + Selenophosphoric acid <=> L-Selenocysteinyl-tRNA(Sec) + Orthophosphate (R08219, EC 2.9.1.1). Catalysed by L-seryl-tRNA(Ser) seleniumtransferase: C7K43_12530.
- L-Selenocystathionine => Selenohomocysteine. L-Selenocystathionine + H2O <=> Selenohomocysteine + Ammonia + Pyruvate (R04941, EC 4.4.1.13). Catalysed by cysteine-S-conjugate beta-lyase: C7K43_06770; cysteine-S-conjugate beta-lyase: C7K43_12645.
- L-Selenomethionine => Selenomethionyl-tRNA(Met). ATP + L-Selenomethionine + tRNA(Met) <=> AMP + Diphosphate + Selenomethionyl-tRNA(Met) (R04773, EC 6.1.1.10). Catalysed by methionyl-tRNA synthetase: C7K43_07045.
- Selenite => Hydrogen selenide. Hydrogen selenide + 3 NADP+ + 3 H2O <=> Selenite + 3 NADPH + 5 H+ (R03596, EC 1.8.1.9). Catalysed by thioredoxin reductase (NADPH): trxB (C7K43_09365).
- Methylselenic acid => Methaneselenol. 2 NADPH + 2 H+ + Methylselenic acid <=> 2 NADP+ + 2 H2O + Methaneselenol (R09372, EC 1.8.1.9). Catalysed by thioredoxin reductase (NADPH): trxB.

This pathway is Selenocompound metabolism - Tetragenococcus koreensis.
KEGG pathway tkr00450
Class: Metabolism > Metabolism of other amino acids
